Photosystem I in Erwiniaceae bacterium PD-1

Genome GCA_013285385.1 (Gammaproteobacteria); 1 of 17 orthologous groups present.

- PsaC, Photosystem I reaction center iron-sulfur center subunit VII, PsaC (COG5703): PMPD1_1950 (QKJ86899.1, 117 aa)
Not found in this genome: PsaA (COG5701), PsaB (COG5702), PsaD (COG5704), PsaE (COG5705), PsaF (COG5706), PsaI (COG5707), PsaJ (COG5708), PsaK (COG5709), PsaL (COG5710), PsaM (COG5711), Ycf4 (COG5712), Ycf3 (COG5713), Ycf37 (COG5714), Ycf33 (COG5715), LHCA5 (COG5743), PsaX (COG5745)
